A KEGG organism pathway
Organism: Oncorhynchus clarkii lewisi (westslope cutthroat trout) (Eukaryotes > Animals > Fishes > other Teleostei) (part 2 of 2)
Projected from a reference pathway through KEGG orthologs, so not all of it need apply to this organism.

Genes:
* 139409579: tyrosine-protein kinase RYK-like isoform X1 [K05128; EC 2.7.10.1]
* 139414767: tyrosine-protein kinase RYK-like [K05128; EC 2.7.10.1]
* gabra4 (139365999): gamma-aminobutyric acid receptor subunit alpha-4 [K05175]
* 139366000: gamma-aminobutyric acid receptor subunit alpha-2-like [K05175]
* 139375127: gamma-aminobutyric acid receptor subunit alpha-2-like [K05175]
* 139404712: gamma-aminobutyric acid receptor subunit alpha-5-like [K05175]
* 139413007: gamma-aminobutyric acid receptor subunit alpha-5-like [K05175]
* 139418020: gamma-aminobutyric acid receptor subunit alpha-1-like isoform X1 [K05175]
* 139419435: gamma-aminobutyric acid receptor subunit beta-2-like [K05181]
* gabrg3 (139410297): gamma-aminobutyric acid receptor subunit gamma-3 [K05186]
* 139418019: gamma-aminobutyric acid receptor subunit gamma-2 isoform X1 [K05186]
* gabrg2 (139420803): gamma-aminobutyric acid receptor subunit gamma-2-like [K05186]
* 139385097: B-cadherin-like [K05689]
* 139411380: B-cadherin-like [K05689]
* 139411381: B-cadherin-like [K05689]
* 139374643: catenin delta-1-like isoform X1 [K05690]
* 139366585: catenin alpha-1-like isoform X1 [K05691]
* 139374910: catenin alpha-2 isoform X1 [K05691]
* ctnna1 (139390616): catenin alpha-1 isoform X1 [K05691]
* 139418798: catenin alpha-2-like [K05691]
* 139365174: actin, non-muscle 6.2 [K05692]
* 139365175: actin, non-muscle 6.2 [K05692]
* 139365268: actin, cytoplasmic 1 [K05692]
* 139365269: actin, cytoplasmic 1-like [K05692]
* 139370025: actin, cytoplasmic 1-like [K05692]
* 139396190: actin, non-muscle 6.2 [K05692]
* 139396191: actin, non-muscle 6.2 isoform X1 [K05692]
* 139396949: actin, non-muscle 6.2 [K05692]
* 139396951: actin, non-muscle 6.2 [K05692]
* 139421675: actin, cytoplasmic 1 [K05692]
* 139424245: actin, cytoplasmic 1-like [K05692]
* 139375458: alpha-actinin-1-like isoform X1 [K05699]
* 139383179: alpha-actinin-4 isoform X1 [K05699]
* 139383816: alpha-actinin-1 isoform X1 [K05699]
* 139386193: alpha-actinin-4-like isoform X1 [K05699]
* 139404748: alpha-actinin-1 [K05699]
* 139376980: vinculin-like [K05700]
* 139381490: vinculin [K05700]
* 139381744: vinculin-like isoform X1 [K05700]
* tjp1b (139376446): tight junction protein ZO-1 isoform X1 [K05701]
* 139385186: tight junction protein ZO-1-like isoform X1 [K05701]
* 139406355: tight junction protein ZO-1-like isoform X1 [K05701]
* tjp1a (139411403): tight junction protein ZO-1 isoform X1 [K05701]
* 139373815: focal adhesion kinase 1-like isoform X1 [K05725; EC 2.7.10.2]
* 139378532: focal adhesion kinase 1-like [K05725; EC 2.7.10.2]
* 139387417: focal adhesion kinase 1-like isoform X1 [K05725; EC 2.7.10.2]
* 139396970: focal adhesion kinase 1-like [K05725; EC 2.7.10.2]
* 139398589: focal adhesion kinase 1-like [K05725; EC 2.7.10.2]
* 139398609: focal adhesion kinase 1-like [K05725; EC 2.7.10.2]
* 139399398: focal adhesion kinase 1-like isoform X1 [K05725; EC 2.7.10.2]
* 139382295: rho GTPase-activating protein 35-like [K05732]
* 139412784: cytoplasmic FMR1-interacting protein 1 homolog isoform X1 [K05749]
* 139380788: nck-associated protein 1-like isoform X1 [K05750]
* 139401784: nck-associated protein 1 isoform X1 [K05750]
* 139373222: abl interactor 2-like isoform X1 [K05751]
* 139405541: abl interactor 2-like [K05751]
* 139413042: abl interactor 2-like isoform X1 [K05751]
* 139371052: probable protein BRICK1 [K05752]
* wasf1 (139407267): actin-binding protein WASF1 isoform X1 [K05753]
* 139415670: actin-binding protein WASF1-like [K05753]
* 139375972: actin-related protein 2/3 complex subunit 5-like [K05754]
* 139386970: actin-related protein 2/3 complex subunit 5-like [K05754]
* 139388442: actin-related protein 2/3 complex subunit 5-like protein [K05754]
* 139408382: actin-related protein 2/3 complex subunit 5-like protein [K05754]
* arpc5b (139409508): actin-related protein 2/3 complex subunit 5b [K05754]
* 139371061: actin-related protein 2/3 complex subunit 4 [K05755]
* 139371234: actin-related protein 2/3 complex subunit 4-like [K05755]
* 139413393: actin-related protein 2/3 complex subunit 4-like [K05755]
* arpc4 (139413544): actin-related protein 2/3 complex subunit 4 [K05755]
* 139388738: actin-related protein 2/3 complex subunit 3-B [K05756]
* 139408579: actin-related protein 2/3 complex subunit 3-B-like [K05756]
* 139365250: actin-related protein 2/3 complex subunit 1A-A-like [K05757]
* 139370129: actin-related protein 2/3 complex subunit 1B-like [K05757]
* 139370133: actin-related protein 2/3 complex subunit 1A [K05757]
* 139405252: actin-related protein 2/3 complex subunit 1B-like [K05757]
* 139405253: actin-related protein 2/3 complex subunit 1A [K05757]
* 139421645: actin-related protein 2/3 complex subunit 1A-A-like [K05757]
* 139424257: actin-related protein 2/3 complex subunit 1B-like [K05757]
* 139424258: actin-related protein 2/3 complex subunit 1A [K05757]
* 139373014: actin-related protein 2/3 complex subunit 2-B [K05758]
* 139414085: actin-related protein 2/3 complex subunit 2-B-like [K05758]
* ptk2ba (139375438): protein-tyrosine kinase 2-beta isoform X1 [K05871; EC 2.7.10.2]
* ptk2bb (139407430): protein tyrosine kinase 2 beta, b [K05871; EC 2.7.10.2]
* 139414886: protein-tyrosine kinase 2-beta-like [K05871; EC 2.7.10.2]
* 139415266: protein PALS1-like [K06091]
* 139378980: multiple PDZ domain protein-like [K06095]
* 139375894: angiomotin-like 2a [K06104]
* psenen (139405798): presenilin enhancer 2 [K06170]
* 139376224: nicastrin [K06171]
* 139386550: nicastrin-like isoform X1 [K06171]
* 139364999: serine/threonine-protein phosphatase PP1-gamma catalytic subunit B-like [K06269; EC 3.1.3.16]
* 139366590: serine/threonine-protein phosphatase PP1-gamma catalytic subunit B-like [K06269; EC 3.1.3.16]
* 139379032: serine/threonine-protein phosphatase PP1-beta catalytic subunit-like [K06269; EC 3.1.3.16]
* 139389863: serine/threonine-protein phosphatase PP1-gamma catalytic subunit A-like [K06269; EC 3.1.3.16]
* 139407345: serine/threonine-protein phosphatase PP1-beta catalytic subunit-like [K06269; EC 3.1.3.16]
* 139410811: serine/threonine-protein phosphatase PP1-gamma catalytic subunit A [K06269; EC 3.1.3.16]
* 139415299: serine/threonine-protein phosphatase PP1-beta catalytic subunit [K06269; EC 3.1.3.16]
* 139416160: serine/threonine-protein phosphatase PP1-beta catalytic subunit-like isoform X1 [K06269; EC 3.1.3.16]
* 139421479: serine/threonine-protein phosphatase PP1-gamma catalytic subunit B-like [K06269; EC 3.1.3.16]
* vaspb (139382393): vasodilator-stimulated phosphoprotein isoform X1 [K06274]
* 139386060: vasodilator-stimulated phosphoprotein-like isoform X1 [K06274]
* 139418054: vasodilator-stimulated phosphoprotein-like isoform X1 [K06274]
* 139420772: vasodilator-stimulated phosphoprotein-like isoform X1 [K06274]
* 139384673: cadherin-5-like [K06533]
* 139411366: LOW QUALITY PROTEIN: cadherin-5-like [K06533]
* 139408465: MOB kinase activator 1B [K06685]
* 139410958: MOB kinase activator 1A [K06685]
* 139376479: disintegrin and metalloproteinase domain-containing protein 10-like [K06704; EC 3.4.24.81]
* 139377194: disintegrin and metalloproteinase domain-containing protein 10 isoform X1 [K06704; EC 3.4.24.81]
* 139385246: disintegrin and metalloproteinase domain-containing protein 10-like [K06704; EC 3.4.24.81]
* 139406353: disintegrin and metalloproteinase domain-containing protein 10-like isoform X1 [K06704; EC 3.4.24.81]
* 139411473: disintegrin and metalloproteinase domain-containing protein 10-like [K06704; EC 3.4.24.81]
* 139376136: cadherin-2-like [K06736]
* 139387447: cadherin-2-like [K06736]
* 139406752: cadherin-2-like [K06736]
* cdh2 (139409409): cadherin-2 isoform X1 [K06736]
* 139368776: cadherin-4-like [K06797]
* 139369870: cadherin-4-like [K06797]
* 139413384: cadherin-4-like [K06797]
* 139416288: cadherin-4-like [K06797]
* 139367230: cadherin-6-like [K06798]
* 139376092: cadherin-6-like [K06798]
* cdh6 (139386865): cadherin-6 [K06798]
* 139420431: cadherin-6-like [K06798]
* 139366759: cadherin-7-like [K06799]
* 139387548: cadherin-7-like [K06799]
* 139420735: cadherin-7-like [K06799]
* 139384720: cadherin-8-like isoform X1 [K06800]
* 139411362: cadherin-8-like isoform X1 [K06800]
* 139366789: cadherin-10-like [K06802]
* 139420697: cadherin-10-like [K06802]
* 139384368: cadherin-11-like [K06803]
* 139411365: cadherin-11-like [K06803]
* 139367231: cadherin-12-like [K06804]
* 139377335: cadherin-12-like [K06804]
* cdh12a (139386652): cadherin-12a isoform X1 [K06804]
* 139420696: cadherin-12-like [K06804]
* 139367232: cadherin-18-like [K06805]
* 139420429: cadherin-18-like isoform X1 [K06805]
* 139366787: cadherin-20-like [K06807]
* 139420432: cadherin-20-like [K06807]
* cdh13 (139371084): cadherin-13 [K06808]
* 139415873: cadherin-13-like [K06808]
* 139385099: cadherin-15-like [K06809]
* 139411383: cadherin-15-like [K06809]
* cdh16 (139412415): cadherin-16 [K06810]
* 139388147: cadherin-17-like [K06811]
* 139420428: cadherin-17-like [K06811]
* 139370665: cadherin-22-like [K06812]
* cdh22 (139414456): cadherin-22-like [K06812]
* 139368300: cadherin-23-like [K06813]
* cdh23 (139409029): cadherin-23 [K06813]
* 139406678: cadherin-24-like [K06814]
* 139409749: cadherin-24-like [K06814]
* ikbkb (139389901): inhibitor of nuclear factor kappa-B kinase subunit beta isoform X1 [K07209; EC 2.7.11.10]
* ikbkg (139369015): NF-kappa-B essential modulator [K07210]
* 139403196: NF-kappa-B essential modulator-like [K07210]
* 139415100: gap junction alpha-1 protein [K07372]
* 139376138: desmoglein-2-like protein [K07597]
* 139387032: desmoglein-2-like protein [K07597]
* 139409412: desmoglein-2.1-like [K07597]
* 139376137: desmocollin 2-like protein isoform X1 [K07601]
* 139386951: desmocollin 2-like protein [K07601]
* 139409411: desmocollin 2-like protein [K07601]
* 139368358: keratin, type I cytoskeletal 18-like [K07604]
* 139370412: keratin, type I cytoskeletal 19-like isoform X1 [K07604]
* 139370414: keratin, type I cytoskeletal 42-like [K07604]
* 139370416: keratin, type I cytoskeletal 13-like [K07604]
* 139370417: keratin, type I cytoskeletal 13-like [K07604]
* 139370418: keratin, type I cytoskeletal 13-like [K07604]
* 139370419: keratin, type I cytoskeletal 13-like [K07604]
* 139370420: keratin, type I cytoskeletal 13-like [K07604]
* 139370433: keratin, type I cytoskeletal 13-like [K07604]
* krt18b (139370748): keratin, type I cytoskeletal 18b [K07604]
* 139372452: keratin, type I cytoskeletal 18 isoform X1 [K07604]
* 139410058: keratin, type I cytoskeletal 18-like [K07604]
* krt1-c5 (139410772): keratin, type 1, gene c5 [K07604]
* 139413811: keratin, type I cytoskeletal 18-like [K07604]
* 139416893: keratin, type I cytoskeletal 18 [K07604]
* 139417388: keratin, type I cytoskeletal 18-like [K07604]
* 139421110: keratin, type I cytoskeletal 13-like [K07604]
* 139421111: keratin, type I cytoskeletal 13-like [K07604]
* 139421112: keratin, type I cytoskeletal 50 kDa-like [K07604]
* 139421875: keratin, type I cytoskeletal 18-like [K07604]
* 139422187: keratin, type I cytoskeletal 50 kDa-like [K07604]
* 139422518: keratin, type I cytoskeletal 19-like [K07604]
* krt98 (139423519): keratin 98 [K07604]
* 139423834: keratin, type I cytoskeletal 19-like [K07604]
* 139424605: keratin, type I cytoskeletal 13 [K07604]
* 139424606: keratin, type I cytoskeletal 13-like [K07604]
* 139424607: keratin, type I cytoskeletal 13-like [K07604]
* 139424608: keratin, type I cytoskeletal 13-like isoform X1 [K07604]
* 139424609: keratin, type I cytoskeletal 13-like [K07604]
* 139424610: keratin, type I cytoskeletal 13-like [K07604]
* 139424611: keratin, type I cytoskeletal 13-like [K07604]
* 139367732: keratin, type II cytoskeletal 8-like [K07605]
* 139368359: keratin, type II cytoskeletal 8-like [K07605]
* krt5 (139368360): keratin, type II cytoskeletal cochleal-like [K07605]
* 139369944: keratin, type II cytoskeletal 8-like [K07605]
* 139370749: keratin, type II cytoskeletal 8-like [K07605]
* 139370750: intermediate filament protein ON3-like [K07605]
* 139372451: intermediate filament protein ON3-like isoform X1 [K07605]
* 139413810: intermediate filament protein ON3-like isoform X1 [K07605]
* 139413882: keratin, type II cytoskeletal 8 [K07605]
* 139414002: keratin, type II cytoskeletal 8-like [K07605]
* 139414443: keratin, type II cytoskeletal 8-like isoform X1 [K07605]
* 139416891: keratin, type II cytoskeletal cochleal-like [K07605]
* 139416892: keratin, type II cytoskeletal 8-like [K07605]
* 139377196: vimentin-like [K07606]
* vimr2 (139391130): alpha-internexin [K07606]
* 139408931: vimentin-like [K07606]
* vim (139420385): vimentin [K07606]
* 139421863: vimentin-like isoform X1 [K07606]
* 139373211: desmin-like [K07610]
* 139380984: desmin-like [K07610]
* 139404889: desmin-like isoform X1 [K07610]
* 139405533: desmin-like isoform X1 [K07610]
* 139413031: desmin-like [K07610]
* ngs (139415615): notochord granular surface [K07610]
* 139402168: GTPase KRas-like [K07827]
* 139399935: ras-related protein M-Ras-like [K07831]
* 139394478: ras-related C3 botulinum toxin substrate 2-like [K07860]
* 139380726: serine/threonine-protein kinase LATS2-like [K08791; EC 2.7.11.1]
* 139403004: serine/threonine-protein kinase LATS2 [K08791; EC 2.7.11.1]
* 139407067: serine/threonine-protein kinase LATS1-like [K08791; EC 2.7.11.1]
* 139415079: serine/threonine-protein kinase LATS1-like [K08791; EC 2.7.11.1]
* csnk1a1 (139366130): casein kinase I isoform X1 [K08957; EC 2.7.11.1]
* 139390785: casein kinase I-like isoform X1 [K08957; EC 2.7.11.1]
* tead4 (139370215): transcriptional enhancer factor TEF-3-like isoform X1 [K09448]
* 139374688: transcriptional enhancer factor TEF-1a isoform X1 [K09448]
* tead3b (139413261): transcriptional enhancer factor TEF-5-like isoform X1 [K09448]
* 139364605: junction plakoglobin [K10056]
* 139370408: junction plakoglobin [K10056]
* 139421107: junction plakoglobin [K10056]
* 139424603: junction plakoglobin [K10056]
* 139368059: unconventional myosin-Id-like isoform X1 [K10356]
* myo1g (139372764): unconventional myosin-Ig [K10356]
* 139376412: unconventional myosin-Id [K10356]
* 139380823: unconventional myosin-Ib-like isoform X1 [K10356]
* 139383187: unconventional myosin-Ic-like isoform X1 [K10356]
* 139385260: unconventional myosin-Ie-like isoform X1 [K10356]
* 139385533: unconventional myosin-Ic-like isoform X1 [K10356]
* 139389430: unconventional myosin-Ih-like [K10356]
* 139392248: unconventional myosin-Ig-like [K10356]
* 139401230: unconventional myosin-Ib-like isoform X1 [K10356]
* 139404836: unconventional myosin-Ie-like [K10356]
* 139404844: unconventional myosin-Ie-like [K10356]
* 139406580: unconventional myosin-If-like isoform X1 [K10356]
* myo1hb (139408747): unconventional myosin-Ih isoform X1 [K10356]
* myo1f (139409224): unconventional myosin-If isoform X1 [K10356]
* myo1ha (139410682): unconventional myosin-Ih isoform X1 [K10356]
* 139411467: unconventional myosin-Ie-like isoform X1 [K10356]
* 139418368: unconventional myosin-Ic-like isoform X1 [K10356]
* 139420204: unconventional myosin-Ie-like [K10356]
* 139423003: unconventional myosin-Ic-like isoform X1 [K10356]
* 139386405: unconventional myosin-VIIa-like [K10359]
* 139418117: unconventional myosin-VIIa-like [K10359]
* 139423243: unconventional myosin-VIIa-like isoform X1 [K10359]
* 139375250: formin-like isoform X1 [K10367]
* 139384061: formin-like [K10367]
* fmn1 (139408071): formin-like [K10367]
* 139415690: uncharacterized protein [K10367]
* 139376141: desmoplakin-A-like [K10381]
* 139387089: desmoplakin-A-like isoform X1 [K10381]
* 139406766: desmoplakin-B-like isoform X1 [K10381]
* 139409424: desmoplakin-B-like isoform X1 [K10381]
* 139371358: plakophilin-1-like [K10387]
* pkp1b (139413256): plakophilin-1-like [K10387]
* 139378472: plakophilin 2 [K12642]
* 139408556: erbin-like isoform X1 [K12796]
* 139364655: protein phosphatase 1 regulatory subunit 1B-like [K15494]
* 139366191: protocadherin alpha-C2-like isoform X1 [K16493]
* 139390584: protocadherin alpha-C2-like isoform X1 [K16493]
* 139418481: protocadherin alpha-C2-like isoform X1 [K16493]
* 139365802: protocadherin beta-16-like [K16494]
* 139390848: protocadherin beta-16-like [K16494]
* 139390849: protocadherin beta-16-like [K16494]
* 139365804: protocadherin gamma-A11-like [K16495]
* 139365805: protocadherin gamma-A11-like [K16495]
* 139365806: protocadherin beta-15-like [K16495]
* 139365807: protocadherin beta-16-like [K16495]
* 139390851: protocadherin beta-16-like [K16495]
* 139390852: protocadherin gamma-A11-like [K16495]
* 139390869: protocadherin beta-16-like [K16495]
* 139390872: protocadherin gamma-A12-like [K16495]
* 139400134: protocadherin gamma-A12-like [K16495]
* 139418475: protocadherin gamma-A11-like isoform X1 [K16495]
* 139419767: protocadherin beta-16-like [K16495]
* 139419768: protocadherin beta-16-like [K16495]
* 139419770: protocadherin gamma-A12-like [K16495]
* 139419772: protocadherin gamma-A12-like [K16495]
* 139365752: protocadherin gamma-C5-like [K16497]
* 139365753: protocadherin gamma-C5-like [K16497]
* 139365937: protocadherin gamma-C5-like [K16497]
* 139366188: protocadherin gamma-C5-like isoform X1 [K16497]
* 139390451: LOW QUALITY PROTEIN: protocadherin gamma-C5-like [K16497]
* 139390456: protocadherin gamma-C5-like [K16497]
* 139390457: protocadherin gamma-C5-like [K16497]
* 139390585: protocadherin gamma-C5-like isoform X1 [K16497]
* 139391237: protocadherin gamma-C5-like isoform X1 [K16497]
* 139366436: protocadherin-1-like isoform X1 [K16498]
* 139366578: protocadherin-11 X-linked-like [K16498]
* 139372437: protocadherin-20-like isoform X1 [K16498]
* pcdh9 (139372439): protocadherin-9 [K16498]
* 139372440: protocadherin-20-like isoform X1 [K16498]
* 139375531: protocadherin-7-like [K16498]
* pcdh7b (139379098): protocadherin-7b isoform X1 [K16498]
* 139390481: protocadherin-11 X-linked-like [K16498]
* 139402822: protocadherin-7-like [K16498]
* 139413984: protocadherin-9-like [K16498]
* 139414025: protocadherin-20-like isoform X1 [K16498]
* 139416206: protocadherin-7-like [K16498]
* 139419232: protocadherin-1-like [K16498]
* 139422915: protocadherin-1-like [K16498]
* 139365940: protocadherin-10-like [K16499]
* 139366275: protocadherin-18-like isoform X1 [K16499]
* 139366276: protocadherin-10-like isoform X1 [K16499]
* 139366341: protocadherin-12-like [K16499]
* pcdh19 (139366404): protocadherin-19 isoform X1 [K16499]
* 139373914: protocadherin-17-like [K16499]
* 139377395: protocadherin-8-like [K16499]
* 139380084: protocadherin-8-like [K16499]
* 139380205: protocadherin-8-like [K16499]
* 139380529: protocadherin-17-like [K16499]
* 139386170: protocadherin-8-like [K16499]
* 139386174: protocadherin-17-like [K16499]
* 139387255: protocadherin-8-like [K16499]
* 139390882: protocadherin-10-like [K16499]
* 139391074: protocadherin-19-like isoform X1 [K16499]
* pcdh12 (139391101): protocadherin-12 isoform X1 [K16499]
* 139391182: protocadherin-10-like isoform X1 [K16499]
* 139391183: protocadherin-18-like isoform X1 [K16499]
* 139405183: protocadherin-10-like isoform X1 [K16499]
* 139405184: protocadherin-18-like isoform X1 [K16499]
* 139406180: protocadherin-8-like [K16499]
* 139412710: LOW QUALITY PROTEIN: protocadherin-17-like [K16499]
* 139418480: protocadherin-10-like isoform X1 [K16499]
* 139419121: protocadherin-18-like isoform X1 [K16499]
* 139419123: protocadherin-10-like isoform X1 [K16499]
* 139367968: protocadherin-15-like [K16500]
* 139376583: protocadherin-15-like [K16500]
* 139381349: protocadherin-15-like [K16500]
* 139411624: protocadherin-15-like [K16500]
* 139366553: protocadherin Fat 2-like [K16506]
* 139374883: protocadherin Fat 1-like isoform X1 [K16506]
* 139382860: protocadherin Fat 3-like [K16506]
* 139385609: protocadherin Fat 3-like [K16506]
* fat3b (139388244): protocadherin Fat 3 [K16506]
* 139390656: protocadherin Fat 2-like [K16506]
* fat1b (139391087): protocadherin Fat 1 [K16506]
* 139418851: protocadherin Fat 1-like isoform X1 [K16506]
* 139382591: protocadherin-16-like [K16507]
* 139385716: protocadherin-16-like [K16507]
* dchs1b (139388242): protocadherin-16 [K16507]
* dchs2 (139419271): protocadherin-23 [K16507]
* 139366330: protocadherin Fat 4-like [K16669]
* 139390646: protocadherin Fat 4-like [K16669]
* 139400135: uncharacterized protein [K16669]
* limd1a (139423779): LIM domain-containing protein 1-like [K16682]
* nf2b (139388753): NF2, moesin-ezrin-radixin like (MERLIN) tumor suppressor b isoform X1 [K16684]
* nf2a (139411184): NF2, moesin-ezrin-radixin like (MERLIN) tumor suppressor a isoform X1 [K16684]
* sav1 (139374391): protein salvador homolog 1 [K16686]
* 139383352: protein salvador homolog 1-like [K16686]
* 139370517: actin-related protein 2-A-like [K17260]
* 139379401: actin-related protein 2-like [K17260]
* 139401787: actin-related protein 2-A-like [K17260]
* 139413490: actin-related protein 2-A-like [K17260]
* 139413717: actin-related protein 2-A-like [K17260]
* 139415981: actin-related protein 2-like [K17260]
* 139424705: actin-related protein 2-A [K17260]
* 139375120: rho-associated protein kinase 2-like isoform X1 [K17388; EC 2.7.11.39]
* 139383772: rho-associated protein kinase 2-like isoform X1 [K17388; EC 2.7.11.39]
* 139406949: rho-associated protein kinase 2-like [K17388; EC 2.7.11.39]
* 139414956: rho-associated protein kinase 2-like isoform X1 [K17388; EC 2.7.11.39]
* 139367006: actin-related protein 3B [K18584]
* 139372521: actin-related protein 3-like [K18584]
* 139380422: actin-related protein 3-like [K18584]
* 139396507: actin-related protein 3-like [K18584]
* 139414148: actin-related protein 3 [K18584]
* 139395909: leucine-rich repeat protein SHOC-2 [K19613]
* shoc2 (139424445): leucine-rich repeat protein SHOC-2 [K19613]
* 139407035: ankyrin repeat domain-containing protein 6-like isoform X1 [K21435]
* 139369582: transmembrane channel-like protein 5 [K21988]
* 139370202: LOW QUALITY PROTEIN: transmembrane channel-like protein 6 [K21988]
* 139401850: transmembrane channel-like protein 6 [K21988]
* 139424077: transmembrane channel-like protein 6 [K21988]
* 139424345: transmembrane channel-like protein 7 isoform X1 [K21988]
* 139424510: transmembrane channel-like protein 5 [K21988]
* 139368784: cadherin-like protein 26 [K22658]
* 139416276: cadherin-like protein 26 [K22658]
* cdh26.2 (139416283): cadherin-like protein 26 isoform X1 [K22658]
* lima1a (139368446): LIM domain and actin-binding protein 1-like isoform X1 [K23026]
* 139371006: LIM domain and actin-binding protein 1-like isoform X1 [K23026]
* 139413594: LIM domain and actin-binding protein 1-like isoform X1 [K23026]
* 139416769: LIM domain and actin-binding protein 1-like isoform X1 [K23026]
* 139408855: LHFPL tetraspan subfamily member 3 protein-like isoform X1 [K23893]
* 139419631: LHFPL tetraspan subfamily member 6 protein-like [K23893]

Name of this pathway: Cadherin signaling - Oncorhynchus clarkii lewisi (westslope cutthroat trout)
KEGG pathway ocla04519
